A KEGG organism pathway
Organism: Brevundimonas vancanneytii (Prokaryotes > Bacteria > Alphaproteobacteria > Brevundimonas)
Genes are placed on KEGG's reference pathway by orthology. The organism may not use every step.

[Interactions and regulation (reference wiring, genes placed by orthology)]
* Orthophosphate is linked to phoR (relation type not given).
* phoR activates phoB by phosphorylation.
* Potassium cation is linked to envZ (relation type not given).
* envZ activates ompR_2 by phosphorylation.
* L-Noradrenaline/L-Adrenaline activates qseC.
* qseC activates basR by phosphorylation.
* basR induces expression of fliC_1/fliC_2/fliC_3 and motA.
* Potassium cation activates kdpD.
* kdpD activates kdpE by phosphorylation.
* kdpE induces expression of NCTC9239_01488 [kdpA], kdpB and NCTC9239_01491 [kdpC].
* NCTC9239_03394 [glnD] activates glnB.
* Nitrogen is linked to kinE (relation type not given).
* kinE activates glnG_2 by phosphorylation.
* Succinate/(S)-Malate/L-Aspartate is linked to dctB_2 (relation type not given).
* dctB_2 activates dctD_1 by phosphorylation.
* L-Noradrenaline/L-Adrenaline is linked to qseC (relation type not given).
* creC/yycG activates cseB by phosphorylation.
* The complex of cheA_1/cheA_2 + tar_1 group (tar_1, tap, trg, bdlA, tar_2, mcp4) + cheW_1/cheW_2 activates cheY_1 group (cheY_1, cheY_2, cheY_4, cheY_7, cheY_8) and cheB_1/cheB2/cheB_2 by phosphorylation.
* cheB_1/cheB2/cheB_2 inhibits tar_1 group by demethylation.
* cheR_1 group (cheR_1, cheR_2, cheR_3, cheR_4) activates tar_1 group by methylation.
* divJ activates pleD_2 and divK_2 by phosphorylation.
* divK_2 activates pleC_1.
* divK_2 indirectly inhibits NCTC9239_02461 [cckA].
* NCTC9239_02461 [cckA] activates NCTC9239_03099 [chpT] by phosphorylation.
* NCTC9239_03099 [chpT] inhibits glnG_1 by phosphorylation.
* NCTC9239_03099 [chpT] activates ctrA by phosphorylation.
* pleC_1 activates pleD_2 by phosphorylation.
* pleD_2 is linked to 3',5'-Cyclic diGMP (relation type not given).
* Oxygen is linked to fixL_1/fixL_2 (relation type not given).
* fixL_1/fixL_2 activates fixJ_1 group (fixJ_1, fixJ_2, fixJ_3, fixJ_4) by phosphorylation.
* fixJ_1 group induces expression of aadR_2.
* regB_1/regB_2 activates regA_1/regA_2 by phosphorylation.
* regA_1/regA_2 induces expression of cycM/NCTC9239_02054 [CYC], petA_1/petA_2, petB, fbcH, NCTC9239_02535 [ccoN], NCTC9239_02536 [ccoO], NCTC9239_02537 [ccoQ], fixP, cydA, appB and NCTC9239_01082 [cydX].

[Genes]
* phoR (NCTC9239_00845): Alkaline phosphatase synthesis sensor protein phoR [K07636; EC 2.7.13.3]
* phoB (NCTC9239_00850): Phosphate regulon transcriptional regulatory protein phoB [K07657]
* phoD (NCTC9239_00946): Alkaline phosphatase D precursor [K01113; EC 3.1.3.1]
* pld_1 (NCTC9239_02255): Phospholipase D precursor [K01113; EC 3.1.3.1]
* pld_2 (NCTC9239_02261): Phospholipase D precursor [K01113; EC 3.1.3.1]
* sphX (NCTC9239_02844): phosphate binding protein [K02040]
* phoC_1 (NCTC9239_00945): Major phosphate-irrepressible acid phosphatase precursor [K09474; EC 3.1.3.2]
* phoC_2 (NCTC9239_02260): Major phosphate-irrepressible acid phosphatase precursor [K09474; EC 3.1.3.2]
* phoC_3 (NCTC9239_02852): Major phosphate-irrepressible acid phosphatase precursor [K09474; EC 3.1.3.2]
* envZ (NCTC9239_02411): Osmolarity sensor protein EnvZ [K07638; EC 2.7.13.3]
* ompR_2 (NCTC9239_02410): Transcriptional regulatory protein OmpR [K07659]
* NCTC9239_00136: Uncharacterised protein [K04771; EC 3.4.21.107]
* mucD (NCTC9239_02497): Probable periplasmic serine endoprotease DegP-like precursor [K04771; EC 3.4.21.107]
* czcC_3 (NCTC9239_01563): Cation efflux system protein CzcC [K07796]
* cusF (NCTC9239_01566): Cation efflux system protein CusF precursor [K07810]
* cusB (NCTC9239_01564): Cation efflux system protein CusB precursor [K07798]
* cusA (NCTC9239_01565): Cation efflux system protein CusA [K07787]
* qseC (NCTC9239_01632): Sensor protein qseC [K07645; EC 2.7.13.3]
* basR (NCTC9239_01633): Transcriptional regulatory protein BasR [K07666]
* fliC_1 (NCTC9239_01045): Flagellin [K02406]
* fliC_2 (NCTC9239_01046): Flagellin [K02406]
* fliC_3 (NCTC9239_01048): Flagellin [K02406]
* motA (NCTC9239_02743): Chemotaxis protein MotA [K02556]
* kdpD (NCTC9239_01492): Sensor protein KdpD [K07646; EC 2.7.13.3]
* kdpE (NCTC9239_01493): KDP operon transcriptional regulatory protein KdpE [K07667]
* NCTC9239_01488: potassium-transporting ATPase subunit A [K01546]
* kdpB (NCTC9239_01489): Potassium-transporting ATPase B chain [K01547; EC 7.2.2.6]
* NCTC9239_01491: potassium-transporting ATPase subunit C [K01548]
* ctaA (NCTC9239_01378): Heme A synthase [K02259; EC 1.17.99.9]
* dnaA (NCTC9239_00001): Chromosomal replication initiator protein DnaA [K02313]
* mprF (NCTC9239_03472): Phosphatidylglycerol lysyltransferase [K14205; EC 2.3.2.3]
* creC (NCTC9239_00624): Sensor protein CreC [K14980; EC 2.7.13.3]
* yycG (NCTC9239_03002): Sensor histidine kinase YycG [K14980; EC 2.7.13.3]
* cseB (NCTC9239_03001): Transcriptional regulatory protein CseB [K14981]
* swrC (NCTC9239_02749): Swarming motility protein SwrC [K18095]
* NCTC9239_01619: D-alanyl-D-alanine carboxypeptidase [K07260; EC 3.4.17.14]
* narG (NCTC9239_01341): Respiratory nitrate reductase 1 alpha chain [K00370; EC 1.7.5.1, 1.7.99.-]
* narY (NCTC9239_01342): Respiratory nitrate reductase 2 beta chain [K00371; EC 1.7.5.1, 1.7.99.-]
* narI (NCTC9239_01344): Respiratory nitrate reductase 1 gamma chain [K00374; EC 1.7.5.1, 1.7.99.-]
* narJ (NCTC9239_01343): Redox enzyme maturation protein NarJ [K00373]
* NCTC9239_02593: Uncharacterised protein [K07347]
* NCTC9239_00040: Flp pilus assembly protein, pilin Flp [K02651]
* NCTC9239_02972: Flp pilus assembly protein, pilin Flp [K02651]
* NCTC9239_00042: Flp pilus assembly protein CpaB [K02279]
* pulD_1 (NCTC9239_00043): Pullulanase secretion envelope pulD [K02280]
* minD_1 (NCTC9239_00045): Cell division inhibitor MinD [K02282]
* NCTC9239_00046: Type IV secretion system protein virB11 [K02283; EC 7.4.2.8]
* NCTC9239_00047: Flp pilus assembly protein TadB [K12510]
* NCTC9239_00048: Flp pilus assembly protein TadB [K12511]
* NCTC9239_00273: Predicted membrane protein [K27080]
* NCTC9239_03394: PII uridylyl-transferase [K00990; EC 2.7.7.59]
* glnB (NCTC9239_01675): Nitrogen regulatory protein P-II [K04751]
* glnA (NCTC9239_01676): Glutamine synthetase [K01915; EC 6.3.1.2]
* kinE (NCTC9239_01629): Sporulation kinase E [K13598; EC 2.7.13.3]
* glnG_2 (NCTC9239_01628): Nitrogen regulation protein NR(I) [K13599]
* fadA_1 (NCTC9239_00072): Putative acyltransferase Rv0859 [K00626; EC 2.3.1.9]
* phbA_1 (NCTC9239_00894): Acetyl-CoA acetyltransferase [K00626; EC 2.3.1.9]
* thlA_1 (NCTC9239_00895): Acetyl-CoA acetyltransferase [K00626; EC 2.3.1.9]
* fadA_2 (NCTC9239_02207): Putative acyltransferase Rv0859 [K00626; EC 2.3.1.9]
* NCTC9239_02321: Probable acetyl-CoA acetyltransferase [K00626; EC 2.3.1.9]
* phbA_2 (NCTC9239_02322): Acetyl-CoA acetyltransferase [K00626; EC 2.3.1.9]
* phbA_3 (NCTC9239_02827): Acetyl-CoA acetyltransferase [K00626; EC 2.3.1.9]
* phbA_4 (NCTC9239_02829): Acetyl-CoA acetyltransferase [K00626; EC 2.3.1.9]
* dctB_2 (NCTC9239_00614): C4-dicarboxylate transport sensor protein dctB [K10125; EC 2.7.13.3]
* dctD_1 (NCTC9239_00612): C4-dicarboxylate transport transcriptional regulatory protein dctD [K10126]
* NCTC9239_02788: RNA polymerase factor sigma-54 [K03092]
* cheR_1 (NCTC9239_00499): Chemotaxis protein methyltransferase [K00575; EC 2.1.1.80]
* cheR_2 (NCTC9239_02568): Chemotaxis protein methyltransferase [K00575; EC 2.1.1.80]
* cheR_3 (NCTC9239_03054): Chemotaxis protein methyltransferase [K00575; EC 2.1.1.80]
* cheR_4 (NCTC9239_03097): Chemotaxis protein methyltransferase [K00575; EC 2.1.1.80]
* tar_1 (NCTC9239_00179): Aspartate chemoreceptor protein [K03406]
* tap (NCTC9239_00494): Dipeptide chemoreceptor protein [K03406]
* trg (NCTC9239_02448): Ribose and galactose chemoreceptor protein [K03406]
* bdlA (NCTC9239_02567): Chemotaxis regulator BdlA [K03406]
* tar_2 (NCTC9239_02662): Aspartate chemoreceptor protein [K03406]
* mcp4 (NCTC9239_03164): Methyl-accepting chemotaxis protein 4 [K03406]
* cheW_1 (NCTC9239_00498): Chemotaxis protein CheW [K03408]
* cheW_2 (NCTC9239_02566): Chemotaxis protein CheW [K03408]
* cheA_1 (NCTC9239_00497): Chemotaxis protein CheA [K03407; EC 2.7.13.3]
* cheA_2 (NCTC9239_02565): Chemotaxis protein CheA [K03407; EC 2.7.13.3]
* cheY_1 (NCTC9239_00496): Chemotaxis protein CheY [K03413]
* cheY_2 (NCTC9239_00501): Chemotaxis protein CheY [K03413]
* cheY_4 (NCTC9239_00585): Chemotaxis protein CheY [K03413]
* cheY_7 (NCTC9239_02564): Chemotaxis protein CheY [K03413]
* cheY_8 (NCTC9239_03098): Chemotaxis protein CheY [K03413]
* cheB_1 (NCTC9239_00500): Chemotaxis response regulator protein-glutamate methylesterase [K03412; EC 3.1.1.61, 3.5.1.44]
* cheB2 (NCTC9239_02569): Chemotaxis response regulator protein-glutamate methylesterase of group 2 operon [K03412; EC 3.1.1.61, 3.5.1.44]
* cheB_2 (NCTC9239_03055): Chemotaxis response regulator protein-glutamate methylesterase [K03412; EC 3.1.1.61, 3.5.1.44]
* pleC_1 (NCTC9239_02489): Non-motile and phage-resistance protein [K07716; EC 2.7.13.3]
* pleD_2 (NCTC9239_02035): Stalked cell differentiation-controlling protein [K02488; EC 2.7.7.65]
* divJ (NCTC9239_00680): Histidine protein kinase divJ [K11357; EC 2.7.13.3]
* divK_2 (NCTC9239_02036): Polar-differentiation response regulator divK [K11443]
* NCTC9239_02461: Blue-light-activated protein [K13587; EC 2.7.13.3]
* NCTC9239_03099: Uncharacterized protein conserved in bacteria [K13588]
* ctrA (NCTC9239_00687): Cell cycle response regulator CtrA [K13584]
* glnG_1 (NCTC9239_00335): Nitrogen regulation protein NR(I) [K13589]
* fixL_1 (NCTC9239_00492): Sensor protein fixL [K14986; EC 2.7.13.3]
* fixL_2 (NCTC9239_01353): Sensor protein fixL [K14986; EC 2.7.13.3]
* fixJ_1 (NCTC9239_00491): Transcriptional regulatory protein fixJ [K14987]
* fixJ_2 (NCTC9239_01352): Transcriptional regulatory protein fixJ [K14987]
* fixJ_3 (NCTC9239_01888): Transcriptional regulatory protein fixJ [K14987]
* fixJ_4 (NCTC9239_01957): Transcriptional regulatory protein fixJ [K14987]
* aadR_2 (NCTC9239_01363): Anaerobic aromatic degradation regulator [K15861]
* zraR_2 (NCTC9239_02396): Transcriptional regulatory protein ZraR [K10943]
* regB_1 (NCTC9239_00925): Sensor histidine kinase regB [K15011; EC 2.7.13.3]
* regB_2 (NCTC9239_03115): Sensor histidine kinase regB [K15011; EC 2.7.13.3]
* regA_1 (NCTC9239_00926): Response regulator prrA [K15012]
* regA_2 (NCTC9239_03114): Response regulator prrA [K15012]
* petA_1 (NCTC9239_01001): Ubiquinol-cytochrome c reductase iron-sulfur subunit [K00411; EC 7.1.1.8]
* petA_2 (NCTC9239_01553): Ubiquinol-cytochrome c reductase iron-sulfur subunit [K00411; EC 7.1.1.8]
* petB (NCTC9239_01002): Cytochrome b [K00412]
* fbcH (NCTC9239_01003): Cytochrome b/c1 [K00413]
* cycM (NCTC9239_00204): Cytochrome c552 [K08738]
* NCTC9239_02054: Cytochrome c2 precursor [K08738]
* NCTC9239_02535: cbb3-type cytochrome c oxidase subunit I [K00404; EC 7.1.1.9]
* NCTC9239_02536: cbb3-type cytochrome c oxidase subunit II [K00405]
* NCTC9239_02537: Cbb3-type cytochrome oxidase, subunit 3 [K00407]
* fixP (NCTC9239_02538): Cytochrome c oxidase subunit III [K00406]
* cydA (NCTC9239_01080): Cytochrome d ubiquinol oxidase subunit 1 [K00425; EC 7.1.1.7]
* appB (NCTC9239_01081): Cytochrome bd-II oxidase subunit 2 [K00426; EC 7.1.1.7]
* NCTC9239_01082: Predicted outer membrane lipoprotein [K00424; EC 7.1.1.7]
* NCTC9239_00557: type I secretion outer membrane protein, TolC family [K12340]
* bepC_1 (NCTC9239_00574): Outer membrane efflux protein BepC precursor [K12340]
* bepC_2 (NCTC9239_01444): Outer membrane efflux protein BepC precursor [K12340]
* NCTC9239_02865: polysaccharide export protein Wza [K01991]
* yfkJ (NCTC9239_01403): Low molecular weight protein-tyrosine-phosphatase yfkJ [K25307; EC 3.1.3.48]
* fecI_2 (NCTC9239_02264): Probable RNA polymerase sigma factor fecI [K23514]
* NCTC9239_00628: fec operon regulator FecR [K07165]
* NCTC9239_01732: fec operon regulator FecR [K07165]
* NCTC9239_02263: fec operon regulator FecR [K07165]
* NCTC9239_02946: fec operon regulator FecR [K07165]
* luxQ_5 (NCTC9239_01718): Autoinducer 2 sensor kinase/phosphatase luxQ [K20974; EC 2.7.13.3]
* evgS (NCTC9239_02879): Sensor protein evgS precursor [K20974; EC 2.7.13.3]

The pathway described above: Two-component system - Brevundimonas vancanneytii
KEGG pathway bvy02020
Class: Environmental Information Processing > Signal transduction
